A KEGG organism pathway
Organism: Chryseobacterium chendengshani (Prokaryotes > Bacteria > Bacteroidota > Chryseobacterium)
Genes are placed on KEGG's reference pathway by orthology. The organism may not use every step.
Only part of this genome's gene assignments is listed here.

[Reactions]
Acetate <=> Acetyl-CoA. ATP + Acetate + CoA <=> AMP + Diphosphate + Acetyl-CoA (R00235, EC 6.2.1.1). Catalysed by acetyl-CoA synthetase: acs (K0U91_15680).

This pathway is Methane metabolism - Chryseobacterium chendengshani.
KEGG pathway cchn00680
Class: Metabolism > Energy metabolism
